Organism: Ostreococcus lucimarinus
Source: MapMan bin assignment (Mercator4 X4, Ensembl Plants 39)

Genes assigned to this bin (1):
- CPN60A (chaperonin 60 alpha chain, chloroplast)

MapMan bin: Photosynthesis > photophosphorylation > chlororespiration > NADH dehydrogenase-like (NDH) complex > assembly and stabilization > Cpn60 chaperonin complex > alpha subunit
Identifier: 1.1.8.1.6.2.1
Parent bin: Photosynthesis > photophosphorylation > chlororespiration > NADH dehydrogenase-like (NDH) complex > assembly and stabilization > Cpn60 chaperonin complex
